A KEGG organism pathway
Organism: Tessaracoccus aquimaris (Prokaryotes > Bacteria > Actinomycetota > Tessaracoccus)
Genes are placed on KEGG's reference pathway by orthology. The organism may not use every step.

[Interactions and regulation (reference wiring, genes placed by orthology)]
* beta-Lactam antibiotics inhibits BW730_07845 [ftsI].

[Genes]
* BW730_02285: hypothetical protein [K01207; EC 3.2.1.52]
* BW730_07845: cell division protein FtsI [K03587; EC 3.4.16.4]

The pathway described above: beta-Lactam resistance - Tessaracoccus aquimaris
KEGG pathway tes01501
Class: Human Diseases > Drug resistance: antimicrobial
